# 490837 targets

Organism: Arabidopsis lyrata
Source: PlantRegMap
Method: promoter motif matches that lie in conserved elements or pass the FunTFBS conservation filter

Targets with a functional binding site (FunTFBS) (7):
924960, 472900, 486202, 488288, 496103, 492634, 479266

Targets with a motif in a conserved element (47):
315497, 315563, 332994, 353119, 472247, 472488, 472616, 473321, 473964, 475560, 475606, 476167, 476384, 476624, 477348, 482425, 482446, 483935, 484617, 485890, 486946, 488241, 488886, 489620, 491902,
494381, 494703, 497370, 891504, 901141, 903706, 907854, 912921, 913197, 913385, 917939, 922635, 924811, 925797, 927083, 930998, 935733, 942945, 944068, 944194, 944195, 946680
